Organism: Utricularia gibba
Source: MapMan bin assignment (PLAZA 5.0)

Genes assigned to this bin (2):
- unitig_747.g21595
- unitig_22.g5671

MapMan bin: Protein biosynthesis > organelle machinery > translation initiation > initiation factor (IF-2)
Identifier: 17.7.3.3
Parent bin: Protein biosynthesis > organelle machinery > translation initiation
